# Bacterial secretion system - Fluviispira sanaruensis
KEGG pathway sbf03070
Organism: Fluviispira sanaruensis (Prokaryotes > Bacteria > Bdellovibrionota > Fluviispira)
The steps and any description are KEGG's general ones. This genome's genes are matched to them by orthology.
Class: Environmental Information Processing > Membrane transport

Genes:
  JCM31447_06220: TolC family protein [K12340]
  JCM31447_310100: TolC family protein [K12340]
  JCM31447_10150: type II secretion system protein GspD [K02453]
  JCM31447_10160: hypothetical protein [K02452]
  JCM31447_10170: general secretion pathway protein GspC [K02452]
  JCM31447_10130: type II secretion system protein GspF [K02455]
  JCM31447_10120: type II secretion system protein GspG [K02456]
  JCM31447_10090: hypothetical protein [K02459]
  JCM31447_10080: hypothetical protein [K02460]
  JCM31447_315100: general secretion pathway protein GspL [K02461]
  gspE (JCM31447_10140): type II secretion system protein GspE [K02454; EC 7.4.2.8]
  secD (JCM31447_10440): protein translocase subunit SecD [K03072]
  secF (JCM31447_10450): protein translocase subunit SecF [K03074]
  JCM31447_04830: hypothetical protein [K03073]
  JCM31447_05120: hypothetical protein [K03075]
  JCM31447_23430: preprotein translocase subunit SecY [K03076]
  JCM31447_10430: hypothetical protein [K03210]
  JCM31447_18270: membrane protein insertase YidC [K03217]
  JCM31447_20660: preprotein translocase subunit SecA [K03070; EC 7.4.2.8]
  JCM31447_21470: signal recognition particle-docking protein FtsY [K03110]
  JCM31447_06150: signal recognition particle protein [K03106; EC 3.6.5.4]
  JCM31447_21380: hypothetical protein [K03116]
  JCM31447_01120: hypothetical protein [K03117]
  tatC (JCM31447_19020): twin-arginine translocase subunit TatC [K03118]
  JCM31447_09080: hypothetical protein [K11904]
  JCM31447_317600: hypothetical protein [K11892]
